Peptidoglycan biosynthesis in Bartonella callosciuri

Class: Cell wall biogenesis. Proteins placed by automatic annotation (unreviewed entries).

Member: D-alanine--D-alanine ligase (EC 6.3.2.4). Genes: ddl (HNQ69_000259, A0A840NT80)
  2 D-alanine + ATP = D-alanyl-D-alanine + ADP + phosphate + H(+) [RHEA:11224]
Member: UDP-N-acetylmuramate dehydrogenase (EC 1.3.1.98). Genes: murB (HNQ69_000260, A0A840NKL3)
  UDP-N-acetyl-alpha-D-muramate + NADP(+) = UDP-N-acetyl-3-O-(1-carboxyvinyl)-alpha-D-glucosamine + NADPH + H(+) [RHEA:12248]
Member: glutamate racemase (EC 5.1.1.3). Genes: murI (HNQ69_000165, A0A840NPN6)
  L-glutamate = D-glutamate [RHEA:12813]
Member: UDP-N-acetylmuramoyl-L-alanine--D-glutamate ligase (EC 6.3.2.9). Genes: murD (HNQ69_000264, A0A840NMQ7)
  UDP-N-acetyl-alpha-D-muramoyl-L-alanine + D-glutamate + ATP = UDP-N-acetyl-alpha-D-muramoyl-L-alanyl-D-glutamate + ADP + phosphate + H(+) [RHEA:16429]
Member: UDP-N-acetylglucosamine 1-carboxyvinyltransferase (EC 2.5.1.7). Genes: murA (HNQ69_001498, A0A840NR92)
  phosphoenolpyruvate + UDP-N-acetyl-alpha-D-glucosamine = UDP-N-acetyl-3-O-(1-carboxyvinyl)-alpha-D-glucosamine + phosphate [RHEA:18681]
Member: UDP-N-acetylmuramate--L-alanine ligase (EC 6.3.2.8). Genes: murC (HNQ69_000261, A0A840NYJ6)
  UDP-N-acetyl-alpha-D-muramate + L-alanine + ATP = UDP-N-acetyl-alpha-D-muramoyl-L-alanine + ADP + phosphate + H(+) [RHEA:23372]
Member: UDP-N-acetylmuramoyl-L-alanyl-D-glutamate--2,6-diaminopimelate ligase (EC 6.3.2.13). Genes: murE (HNQ69_000267, A0A840NT74)
  UDP-N-acetyl-alpha-D-muramoyl-L-alanyl-D-glutamate + meso-2,6-diaminopimelate + ATP = UDP-N-acetyl-alpha-D-muramoyl-L-alanyl-gamma-D-glutamyl-meso-2,6-diaminopimelate + ADP + phosphate + H(+) [RHEA:23676]
Member: peptidoglycan glycosyltransferase (EC 2.4.99.28). Genes: HNQ69_000200 (A0A840NKF3), HNQ69_000671 (A0A840NNV6)
  [GlcNAc-(1->4)-Mur2Ac(oyl-L-Ala-gamma-D-Glu-L-Lys-D-Ala-D-Ala)](n)-di-trans,octa-cis-undecaprenyl diphosphate + beta-D-GlcNAc-(1->4)-Mur2Ac(oyl-L-Ala-gamma-D-Glu-L-Lys-D-Ala-D-Ala)-di-trans,octa-cis-undecaprenyl diphosphate = [GlcNAc-(1->4)-Mur2Ac(oyl-L-Ala-gamma-D-Glu-L-Lys-D-Ala-D-Ala)](n+1)-di-trans,octa-cis-undecaprenyl diphosphate + di-trans,octa-cis-undecaprenyl diphosphate + H(+) [RHEA:23708]
Member: UDP-N-acetylmuramoyl-tripeptide--D-alanyl-D-alanine ligase (EC 6.3.2.10). Genes: murF (HNQ69_000266, A0A840NV83)
  D-alanyl-D-alanine + UDP-N-acetyl-alpha-D-muramoyl-L-alanyl-gamma-D-glutamyl-meso-2,6-diaminopimelate + ATP = UDP-N-acetyl-alpha-D-muramoyl-L-alanyl-gamma-D-glutamyl-meso-2,6-diaminopimeloyl-D-alanyl-D-alanine + ADP + phosphate + H(+) [RHEA:28374]
Member: phospho-N-acetylmuramoyl-pentapeptide-transferase (EC 2.7.8.13). Genes: mraY (HNQ69_000265, A0A840NQ02)
  UDP-N-acetyl-alpha-D-muramoyl-L-alanyl-gamma-D-glutamyl-meso-2,6-diaminopimeloyl-D-alanyl-D-alanine + di-trans,octa-cis-undecaprenyl phosphate = di-trans,octa-cis-undecaprenyl diphospho-N-acetyl-alpha-D-muramoyl-L-alanyl-D-glutamyl-meso-2,6-diaminopimeloyl-D-alanyl-D-alanine + UMP [RHEA:28386]
Member: undecaprenyldiphospho-muramoylpentapeptide beta-N-acetylglucosaminyltransferase (EC 2.4.1.227). Genes: murG (HNQ69_000262, A0A840NRX9)
  di-trans,octa-cis-undecaprenyl diphospho-N-acetyl-alpha-D-muramoyl-L-alanyl-D-glutamyl-meso-2,6-diaminopimeloyl-D-alanyl-D-alanine + UDP-N-acetyl-alpha-D-glucosamine = di-trans,octa-cis-undecaprenyl diphospho-[N-acetyl-alpha-D-glucosaminyl-(1->4)]-N-acetyl-alpha-D-muramoyl-L-alanyl-D-glutamyl-meso-2,6-diaminopimeloyl-D-alanyl-D-alanine + UDP + H(+) [RHEA:31227]
Other members. Genes: murJ (HNQ69_001124, A0A840NSF1), HNQ69_000159 (A0A840NSX8), HNQ69_000831 (A0A840NUU6), HNQ69_000331 (A0A840NYS2)
